EMBL GEMs Mizugakiibacter sediminis skMP5: Glycine and Serine Metabolism
Organism: Mizugakiibacter sediminis skMP5
6 reactions and 7 genes.
The model file names no subsystems; reactions are grouped by the subsystem or pathway that their identifiers have in BiGG, VMH, KEGG or MetaCyc, so a group may be only a fragment of its pathway.

reaction | equation | compartment | EC | gene rule | PMID
GHMT2r: Glycine hydroxymethyltransferase, reversible | L-Serine + 5,6,7,8-Tetrahydrofolate <-> Glycine + H2O + 5,10-Methylenetetrahydrofolate | cytosol | 2.1.2.1 | WP_062537697.1 | -
GLYAT: Glycine C-acetyltransferase | Acetyl-CoA + Glycine <-> L-2-Amino-3-oxobutanoate + Coenzyme A | cytosol | 2.3.1.37 | WP_062535155.1 or WP_062535258.1 | -
PGCD: Phosphoglycerate dehydrogenase | 3-Phospho-D-glycerate + Nicotinamide adenine dinucleotide -> 3-Phosphohydroxypyruvate + H+ + Nicotinamide adenine dinucleotide - reduced | cytosol | 1.1.1.95 | WP_062537544.1 | -
PSERT: Phosphoserine transaminase | 3-Phosphohydroxypyruvate + L-Glutamate -> 2-Oxoglutarate + O-Phospho-L-serine | cytosol | 2.6.1.52 | WP_062537545.1 | -
SERD_L: L-serine deaminase | L-Serine -> Ammonium + Pyruvate | cytosol | 4.3.1.19 | WP_062537666.1 | -
THRD: L-threonine dehydrogenase | Nicotinamide adenine dinucleotide + L-Threonine -> L-2-Amino-3-oxobutanoate + H+ + Nicotinamide adenine dinucleotide - reduced | cytosol | 1.1.1.103 | WP_062535240.1 | -

Genes: WP_062537697.1, WP_062535155.1, WP_062535258.1, WP_062537544.1, WP_062537545.1, WP_062537666.1, WP_062535240.1